Organism: Aquicella lusitana. Proteins placed by automatic annotation (unreviewed entries).

Other members. Genes: C8D86_12431 (A0A370G8H0), C8D86_12430 (A0A370GA55)

Pathway: poly-(R)-3-hydroxybutanoate biosynthesis (biopolymer metabolism) in Aquicella lusitana.
